L-proline biosynthesis in marine gamma proteobacterium HTCC2143

Class: Amino-acid biosynthesis. Proteins placed by automatic annotation (unreviewed entries).

Sub-pathway: L-glutamate 5-semialdehyde from L-glutamate
Step 1 of 2: glutamate 5-kinase (EC 2.7.2.11). Genes: proB (GP2143_01057, A0YF89)
  L-glutamate + ATP = L-glutamyl 5-phosphate + ADP [RHEA:14877]
Step 2 of 2: glutamate-5-semialdehyde dehydrogenase (EC 1.2.1.41). Genes: proA (GP2143_00767, A0YF31)
  L-glutamate 5-semialdehyde + phosphate + NADP(+) = L-glutamyl 5-phosphate + NADPH + H(+) [RHEA:19541]

Sub-pathway: L-proline from L-glutamate 5-semialdehyde
Step 1 of 1: pyrroline-5-carboxylate reductase (EC 1.5.1.2). Genes: proC (GP2143_16356, A0Y9P1)
  L-proline + NAD(+) = (S)-1-pyrroline-5-carboxylate + NADH + 2 H(+) [RHEA:14105]
  L-proline + NADP(+) = (S)-1-pyrroline-5-carboxylate + NADPH + 2 H(+) [RHEA:14109]
